Pentose phosphate pathway in Lysobacter spongiicola DSM 21749
Subsystem of EMBL GEMs Lysobacter spongiicola DSM 21749, a genome-scale metabolic model of Lysobacter spongiicola DSM 21749. It holds 5 reactions and 4 genes.
The model file names no subsystems; reactions are grouped by the subsystem or pathway that their identifiers have in BiGG, VMH, KEGG or MetaCyc, so a group may be only a fragment of its pathway.

reaction | equation | compartment | EC | gene rule | PMID
Glucose 6 phosphate isomerase | D-Glucose 6-phosphate <=> Beta D glucose 6 phosphate | cytosol | 5.3.1.9 | WP_078757144.1 | -
Ribose-5-phosphate isomerase | Alpha-D-Ribose 5-phosphate <=> D-Ribulose 5-phosphate | cytosol | 5.3.1.6 | WP_078758833.1 | -
Ribulose 5-phosphate 3-epimerase | D-Ribulose 5-phosphate <=> D-Xylulose 5-phosphate | cytosol | 5.1.3.1 | WP_078757798.1 | -
Transketolase | Alpha-D-Ribose 5-phosphate + D-Xylulose 5-phosphate <=> Glyceraldehyde 3-phosphate + Sedoheptulose 7-phosphate | cytosol | 2.2.1.1 | WP_078758866.1 | -
Transketolase | D-Erythrose 4-phosphate + D-Xylulose 5-phosphate <=> D-Fructose 6-phosphate + Glyceraldehyde 3-phosphate | cytosol | 2.2.1.1 | WP_078758866.1 | -

Genes: WP_078757144.1, WP_078757798.1, WP_078758833.1, WP_078758866.1